# RNA processing > RNA 3'-end processing > mRNA polyadenylation > Cleavage Stimulatory Factor (CstF) complex

Organism: Davidia involucrata
Source: MapMan bin assignment (PLAZA 5.0)

RNA processing > RNA 3'-end processing > mRNA polyadenylation > Cleavage Stimulatory Factor (CstF) complex > component CstF77/Rna14 (1):
Dinv04542

RNA processing > RNA 3'-end processing > mRNA polyadenylation > Cleavage Stimulatory Factor (CstF) complex > component CstF64/Rna15 (1):
Dinv36591

RNA processing > RNA 3'-end processing > mRNA polyadenylation > Cleavage Stimulatory Factor (CstF) complex > component CstF50 (1):
- Dinv22761

RNA processing > RNA 3'-end processing > mRNA polyadenylation > Cleavage Stimulatory Factor (CstF) complex > component ESP1 (2):
Dinv28107, Dinv15680

Identifier: 16.3.1.3
Parent bin: RNA processing > RNA 3'-end processing > mRNA polyadenylation
Child terms with annotated genes: RNA processing > RNA 3'-end processing > mRNA polyadenylation > Cleavage Stimulatory Factor (CstF) complex > component CstF77/Rna14 (1); RNA processing > RNA 3'-end processing > mRNA polyadenylation > Cleavage Stimulatory Factor (CstF) complex > component CstF64/Rna15 (1); RNA processing > RNA 3'-end processing > mRNA polyadenylation > Cleavage Stimulatory Factor (CstF) complex > component CstF50 (1); RNA processing > RNA 3'-end processing > mRNA polyadenylation > Cleavage Stimulatory Factor (CstF) complex > component ESP1 (2)
